EMBL GEMs Gallaecimonas xiamenensis 3 C 1: Aromatic Compound degradation
Organism: Gallaecimonas xiamenensis 3 C 1
4 reactions and 1 gene.
The model file names no subsystems; reactions are grouped by the subsystem or pathway that their identifiers have in BiGG, VMH, KEGG or MetaCyc, so a group may be only a fragment of its pathway.

1. 4-hydroxybenzoate--coenzyme A ligase (BCOALIG2), EC 6.2.1.27
   4-Hydroxybenzoate + ATP + CoA -> AMP + Diphosphate + 4 hydroxybenoyl CoA  (cytosol)

2. Succinyl:4-hydroxybenzoate CoA transferase (SUCBZT2)
   4-Hydroxybenzoate + Succinyl-CoA <-> Succinate + 4 hydroxybenoyl CoA  (cytosol)
   Genes: WP_008483008.1

3. Succinyl:benzoate CoA transferase (SUCBZT1)
   4 H+ + Succinyl-CoA + Benzoate <-> Succinate + Benzoyl-CoA  (cytosol)
   Genes: WP_008483008.1

4. Benzoylsuccinyl-CoA thiolase (BSCT)
   CoA + 4 H+ + O-Succinylbenzoyl-CoA <-> Succinyl-CoA + Benzoyl-CoA  (cytosol)